Pathway: Amino sugar and nucleotide sugar metabolism - Thalassovita gelatinovora
KEGG pathway tgl00520
Organism: Thalassovita gelatinovora (Prokaryotes > Bacteria > Alphaproteobacteria > Thalassovita)
The steps and any description are KEGG's general ones. This genome's genes are matched to them by orthology.
Class: Metabolism > Glycan biosynthesis and metabolism

UDP-MurNAc biosynthesis, Fru-6P => UDP-MurNAc (module M00995, complete in this genome)
1. D-Fructose 6-phosphate => D-Glucosamine 6-phosphate. L-Glutamine + D-Fructose 6-phosphate <=> L-Glutamate + D-Glucosamine 6-phosphate (R00768, EC 2.6.1.16). Catalysed by glutamine---fructose-6-phosphate transaminase (isomerizing): glmS (HFZ77_04845).
2. D-Glucosamine 6-phosphate <=> alpha-D-Glucosamine 1-phosphate. alpha-D-Glucosamine 1-phosphate <=> D-Glucosamine 6-phosphate (R02060, EC 5.4.2.10). Catalysed by phosphoglucosamine mutase: HFZ77_11375.
3. alpha-D-Glucosamine 1-phosphate => N-Acetyl-alpha-D-glucosamine 1-phosphate. Acetyl-CoA + alpha-D-Glucosamine 1-phosphate <=> CoA + N-Acetyl-alpha-D-glucosamine 1-phosphate (R05332, EC 2.3.1.157). Catalysed by bifunctional UDP-N-acetylglucosamine pyrophosphorylase / glucosamine-1-phosphate N-acetyltransferase: glmU (HFZ77_04840).
4. N-Acetyl-alpha-D-glucosamine 1-phosphate => UDP-N-acetyl-alpha-D-glucosamine. UTP + N-Acetyl-alpha-D-glucosamine 1-phosphate <=> Diphosphate + UDP-N-acetyl-alpha-D-glucosamine (R00416, EC 2.7.7.23). Catalysed by bifunctional UDP-N-acetylglucosamine pyrophosphorylase / glucosamine-1-phosphate N-acetyltransferase: glmU.
5. UDP-N-acetyl-alpha-D-glucosamine => UDP-N-acetyl-3-(1-carboxyvinyl)-D-glucosamine. Phosphoenolpyruvate + UDP-N-acetyl-alpha-D-glucosamine <=> UDP-N-acetyl-3-(1-carboxyvinyl)-D-glucosamine + Orthophosphate (R00660, EC 2.5.1.7). Catalysed by UDP-N-acetylglucosamine 1-carboxyvinyltransferase: murA (HFZ77_06515).
6. UDP-N-acetyl-3-(1-carboxyvinyl)-D-glucosamine => UDP-N-acetylmuramate. UDP-N-acetylmuramate + NAD+ <=> UDP-N-acetyl-3-(1-carboxyvinyl)-D-glucosamine + NADH + H+ (R03191, EC 1.3.1.98). Catalysed by UDP-N-acetylmuramate dehydrogenase: murB (HFZ77_05355). Alternatively: UDP-N-acetylmuramate + NADP+ <=> UDP-N-acetyl-3-(1-carboxyvinyl)-D-glucosamine + NADPH + H+ (R03192, EC 1.3.1.98). Catalysed by UDP-N-acetylmuramate dehydrogenase: murB.

UDP-Glc biosynthesis, Glc => UDP-Glc (module M00549, complete in this genome)
1. alpha-D-Glucose => alpha-D-Glucose 6-phosphate. ATP + alpha-D-Glucose <=> ADP + alpha-D-Glucose 6-phosphate (R01786, EC 2.7.1.2). Catalysed by glucokinase: HFZ77_18460.
2. alpha-D-Glucose 6-phosphate <=> D-Glucose 1-phosphate. D-Glucose 1-phosphate <=> alpha-D-Glucose 6-phosphate (R00959, EC 5.4.2.2). Catalysed by phosphomannomutase / phosphoglucomutase: HFZ77_08570.
3. D-Glucose 1-phosphate <=> UDP-glucose. UTP + D-Glucose 1-phosphate <=> Diphosphate + UDP-glucose (R00289, EC 2.7.7.9). Catalysed by UTP--glucose-1-phosphate uridylyltransferase: galU (HFZ77_11820).

UDP-Xyl/L-Ara biosynthesis, UDP-Glc => UDP-Xyl => UDP-L-Ala (module M00997, complete in this genome)
1. UDP-glucose => UDP-glucuronate. UDP-glucose + H2O + 2 NAD+ <=> UDP-glucuronate + 2 NADH + 2 H+ (R00286, EC 1.1.1.22). Catalysed by UDPglucose 6-dehydrogenase: HFZ77_18985.
2. UDP-glucuronate => UDP-D-xylose. UDP-glucuronate <=> UDP-D-xylose + CO2 (R01384, EC 4.1.1.35). Catalysed by UDP-glucuronate decarboxylase: HFZ77_16915.
3. UDP-D-xylose <=> UDP-L-arabinose. UDP-L-arabinose <=> UDP-D-xylose (R01473, EC 5.1.3.5). Catalysed by UDP-arabinose 4-epimerase: galE (HFZ77_16920).

GDP-Man biosynthesis, Fru-6P => GDP-Man (module M01000, complete in this genome)
1. D-Fructose 6-phosphate <=> D-Mannose 6-phosphate. D-Mannose 6-phosphate <=> D-Fructose 6-phosphate (R00772, EC 5.3.1.8). Catalysed by mannose-1-phosphate guanylyltransferase / mannose-6-phosphate isomerase: HFZ77_18990.
2. D-Mannose 6-phosphate <=> D-Mannose 1-phosphate (R01818, EC 5.4.2.8). Catalysed by phosphomannomutase / phosphoglucomutase: HFZ77_08570.
3. D-Mannose 1-phosphate <=> GDP-mannose. GTP + D-Mannose 1-phosphate <=> Diphosphate + GDP-mannose (R00885, EC 2.7.7.13). Catalysed by mannose-1-phosphate guanylyltransferase / mannose-6-phosphate isomerase: HFZ77_18990.

UDP-MurNAc biosynthesis, anhMurNAc => UDP-MurNAc (module M00996, partly present)
1. 1,6-Anhydro-N-acetyl-beta-muramate => N-Acetylmuramic acid 6-phosphate. ATP + 1,6-Anhydro-N-acetyl-beta-muramate + H2O <=> ADP + N-Acetylmuramic acid 6-phosphate (R12755, EC 2.7.1.170). Catalysed by anhydro-N-acetylmuramic acid kinase: HFZ77_02320.
2. N-Acetylmuramic acid 6-phosphate => N-Acetylmuramate. Reaction R11785. No gene is listed for this step.
3. N-Acetylmuramate => N-Acetylmuramic acid alpha-1-phosphate. N-Acetylmuramate + ATP <=> N-Acetylmuramic acid alpha-1-phosphate + ADP (R11024, EC 2.7.1.221). Catalysed by N-acetylmuramate 1-kinase: HFZ77_11430.
4. N-Acetylmuramic acid alpha-1-phosphate => UDP-N-acetylmuramate. N-Acetylmuramic acid alpha-1-phosphate + UTP <=> UDP-N-acetylmuramate + Diphosphate (R11025, EC 2.7.7.99). Catalysed by N-acetyl-alpha-D-muramate 1-phosphate uridylyltransferase: HFZ77_11435.

Further reactions
  UDP-glucose <=> UDP-alpha-D-galactose (R00291, EC 5.1.3.2). Catalysed by UDP-glucose 4-epimerase: HFZ77_16310, galE (HFZ77_19035).
  N-Acetyl-D-glucosamine => N-Acetyl-alpha-D-glucosamine 1-phosphate. N-Acetyl-D-glucosamine + ATP <=> N-Acetyl-alpha-D-glucosamine 1-phosphate + ADP (R08968, EC 2.7.1.162, 2.7.1.-). Catalysed by N-acetylmuramate 1-kinase: HFZ77_11430.
  Chitobiose => N-Acetyl-D-glucosamine. Chitobiose + H2O <=> 2 N-Acetyl-D-glucosamine (R00022, EC 3.2.1.52). Catalysed by beta-N-acetylhexosaminidase: nagZ (HFZ77_03740).
  alpha-D-Glucose 6-phosphate <=> beta-D-Fructose 6-phosphate (R02740, EC 5.3.1.9). Catalysed by glucose-6-phosphate isomerase: pgi (HFZ77_02340).
  alpha-D-Glucose 6-phosphate <=> D-Fructose 6-phosphate (R13199, EC 5.3.1.9). Catalysed by glucose-6-phosphate isomerase: pgi.
  D-Glucose 1-phosphate => dTDP-glucose. dTTP + D-Glucose 1-phosphate <=> Diphosphate + dTDP-glucose (R02328, EC 2.7.7.24). Catalysed by glucose-1-phosphate thymidylyltransferase: rfbA (HFZ77_19100).
  D-Mannose => D-Mannose 6-phosphate. Protein N(pi)-phospho-L-histidine + D-Mannose <=> Protein histidine + D-Mannose 6-phosphate (R02630, EC 2.7.1.191). Catalysed by mannose PTS system EIIA component: HFZ77_13990.

Modules complete in this genome
  UDP-Glc biosynthesis, Glc => UDP-Glc (M00549)
  UDP-GlcNAc biosynthesis, prokaryotes, Fru-6P => UDP-GlcNAc (M00909)
  UDP-MurNAc biosynthesis, Fru-6P => UDP-MurNAc (M00995)
  UDP-Xyl/L-Ara biosynthesis, UDP-Glc => UDP-Xyl => UDP-L-Ala (M00997)
  GDP-Man biosynthesis, Fru-6P => GDP-Man (M01000)
